A KEGG organism pathway
Organism: Eucyclogobius newberryi (tidewater goby) (Eukaryotes > Animals > Fishes > other Teleostei)
Derived from the reference map by orthology, which does not show that the pathway is active here.

[Interactions and regulation (reference wiring, genes placed by orthology)]
egf activates egfra/140364910 [EGFR].
egfra/140364910 [EGFR] activates plcg1/plcg2/140354449 [PLCG1], crkl/crk/140361279 [CRK] and shc1 group (shc1, shc2, shc3, 140380978 [SHC4]) by phosphorylation.
egfra/140364910 [EGFR] activates src/140365390 [SRC] and grb2b/140377711 [GRB2].
plcg1/plcg2/140354449 [PLCG1] is linked to camk2b1 group (camk2b1, camk2g2, camk2b2, camk2d1, camk2d2, 140355542 [CAMK2], 140369457 [CAMK2]) via D-myo-Inositol 1,4,5-trisphosphate.
plcg1/plcg2/140354449 [PLCG1] is linked to prkcab group (prkcab, prkcaa, prkcbb, prkcg, 140377102 [PRKCB]) via Diacylglycerol.
src/140365390 [SRC] activates ptk2aa/140373893 [PTK2] by phosphorylation.
crkl/crk/140361279 [CRK] activates abl1/abl2.
shc1 group activates grb2b/140377711 [GRB2].
grb2b/140377711 [GRB2] activates sos2.
sos2 activates kras/140349218 [HRAS]/140357978 [KRAS].
kras/140349218 [HRAS]/140357978 [KRAS] activates braf/raf1a/araf.
braf/raf1a/araf activates map2k1/map2k2a by phosphorylation.
map2k1/map2k2a activates mapk1/mapk3 by phosphorylation.
mapk1/mapk3 activates myca and elk1 by phosphorylation.
grb2b/140377711 [GRB2] activates gab1/140371950 [GAB1].
gab1/140371950 [GAB1] activates pik3cb/140353899 [PIK3CA_B_D]/140346583 [PIK3R1_2_3].
pik3cb/140353899 [PIK3CA_B_D]/140346583 [PIK3R1_2_3] is linked to akt3a group (akt3a, akt1, akt3b, 140361150 [AKT], 140367543 [AKT]) via Phosphatidylinositol-3,4,5-trisphosphate.
akt3a group activates mtor by phosphorylation.
akt3a group inhibits badb, gsk3ba, cdkn1bb/140366966 [CDKN1B] and cdkn1a/cdkn1d by phosphorylation.
mtor activates rps6kb1a/rps6kb1b/140377606 [RPS6KB] by phosphorylation.
mtor inhibits eif4ebp1 by phosphorylation.
egfra/140364910 [EGFR] activates plcg1/plcg2/140354449 [PLCG1], cbl/cblb/140361257 [CBL] and crkl/crk/140361279 [CRK] by phosphorylation.
egfra/140364910 [EGFR] activates src/140365390 [SRC] and grb2b/140377711 [GRB2].
egfra/140364910 [EGFR] acts indirectly on nck1b.
nck1b activates pak2b group (pak2b, pak5, 140370410 [PAK2], 140360836 [PAK3], 140370906 [PAK6]).
pak2b group acts indirectly on map2k4a/map2k7.
map2k4a/map2k7 activates mapk8a group (mapk8a, mapk9, mapk10, mapk8b) by phosphorylation.
mapk8a group activates jun/140356284 [JUN] and elk1 by phosphorylation.
tgfa activates egfra/140364910 [EGFR].
hbegfa activates egfra/140364910 [EGFR].
140347179 [EREG] activates egfra/140364910 [EGFR].
erbb2 activates shc1 group by phosphorylation.
erbb2 activates grb2b/140377711 [GRB2].
nrg2a/140354717 [NRG2] activates erbb3b/erbb3a.
erbb3b/erbb3a activates pik3cb/140353899 [PIK3CA_B_D]/140346583 [PIK3R1_2_3].
The complex of erbb3b/erbb3a + erbb2 activates shc1 group by phosphorylation.
The complex of erbb3b/erbb3a + erbb2 activates grb2b/140377711 [GRB2].
erbb2 activates shc1 group by phosphorylation.
erbb2 activates grb2b/140377711 [GRB2] and pik3cb/140353899 [PIK3CA_B_D]/140346583 [PIK3R1_2_3].

[Genes]
140353899: phosphatidylinositol 4,5-bisphosphate 3-kinase catalytic subunit alpha isoform-like [K00922; EC 2.7.1.153]
pik3cb (140376104): phosphatidylinositol 4,5-bisphosphate 3-kinase catalytic subunit beta isoform [K00922; EC 2.7.1.153]
140354449: phosphatidylinositol phospholipase C, gamma-1 [K01116; EC 3.1.4.11]
plcg1 (140363306): phosphatidylinositol phospholipase C, gamma-1 [K01116; EC 3.1.4.11]
badb (140367251): Bcl-2-antagonist of cell death [K02158]
140346583: phosphatidylinositol 3-kinase regulatory subunit alpha-like isoform X1 [K02649]
prkcab (140358494): classical protein kinase C alpha type [K02677; EC 2.7.11.13]
prkcaa (140377291): classical protein kinase C alpha type [K02677; EC 2.7.11.13]
140349218: GTPase HRas [K02833]
gsk3ba (140359544): glycogen synthase kinase 3 beta [K03083; EC 2.7.11.26]
sos2 (140371039): son of sevenless [K03099]
egf (140349006): epidermal growth factor [K04357]
egfra (140356128): epidermal growth factor receptor [K04361; EC 2.7.10.1]
140364910: epidermal growth factor receptor [K04361; EC 2.7.10.1]
grb2b (140357897): growth factor receptor-bound protein 2 [K04364]
140377711: growth factor receptor-bound protein 2 [K04364]
braf (140367048): B-Raf proto-oncogene serine/threonine-protein kinase [K04365; EC 2.7.11.1]
raf1a (140362756): RAF proto-oncogene serine/threonine-protein kinase [K04366; EC 2.7.11.1]
map2k1 (140348615): mitogen-activated protein kinase kinase 1 [K04368; EC 2.7.12.2]
map2k2a (140353638): mitogen-activated protein kinase kinase 2 [K04369; EC 2.7.12.2]
mapk1 (140346406): mitogen-activated protein kinase 1/3 [K04371; EC 2.7.11.24]
mapk3 (140357957): mitogen-activated protein kinase 1/3 [K04371; EC 2.7.11.24]
elk1 (140363089): ETS domain-containing protein Elk-1 [K04375]
myca (140364729): Myc proto-oncogene protein [K04377]
pak2b (140353533): p21-activated kinase 2 [K04410; EC 2.7.11.1]
140370410: p21-activated kinase 2 [K04410; EC 2.7.11.1]
map2k4a (140358036): mitogen-activated protein kinase kinase 4 [K04430; EC 2.7.12.2]
map2k7 (140377152): mitogen-activated protein kinase kinase 7 [K04431; EC 2.7.12.2]
140361279: C-crk adapter molecule crk [K04438]
crkl (140368290): C-crk adapter molecule crk [K04438]
crk (140368592): C-crk adapter molecule crk [K04438]
mapk8a (140351310): mitogen-activated protein kinase 8/9/10 (c-Jun N-terminal kinase) [K04440; EC 2.7.11.24]
mapk9 (140354191): mitogen-activated protein kinase 8/9/10 (c-Jun N-terminal kinase) [K04440; EC 2.7.11.24]
mapk10 (140367962): mitogen-activated protein kinase 8/9/10 (c-Jun N-terminal kinase) [K04440; EC 2.7.11.24]
mapk8b (140368576): mitogen-activated protein kinase 8/9/10 (c-Jun N-terminal kinase) [K04440; EC 2.7.11.24]
jun (140354303): transcription factor AP-1 [K04448]
140356284: transcription factor AP-1 [K04448]
akt3a (140350957): RAC serine/threonine-protein kinase [K04456; EC 2.7.11.1]
140361150: RAC serine/threonine-protein kinase [K04456; EC 2.7.11.1]
140367543: RAC serine/threonine-protein kinase [K04456; EC 2.7.11.1]
akt1 (140371118): RAC serine/threonine-protein kinase [K04456; EC 2.7.11.1]
akt3b (140377511): RAC serine/threonine-protein kinase [K04456; EC 2.7.11.1]
camk2b1 (140346939): calcium/calmodulin-dependent protein kinase (CaM kinase) II [K04515; EC 2.7.11.17]
camk2g2 (140350884): calcium/calmodulin-dependent protein kinase (CaM kinase) II [K04515; EC 2.7.11.17]
140355542: calcium/calmodulin-dependent protein kinase (CaM kinase) II [K04515; EC 2.7.11.17]
camk2b2 (140367675): calcium/calmodulin-dependent protein kinase (CaM kinase) II [K04515; EC 2.7.11.17]
140369457: calcium/calmodulin-dependent protein kinase (CaM kinase) II [K04515; EC 2.7.11.17]
camk2d1 (140371424): calcium/calmodulin-dependent protein kinase (CaM kinase) II [K04515; EC 2.7.11.17]
camk2d2 (140378148): calcium/calmodulin-dependent protein kinase (CaM kinase) II [K04515; EC 2.7.11.17]
rps6kb1a (140361082): ribosomal protein S6 kinase beta [K04688; EC 2.7.11.1]
rps6kb1b (140374353): ribosomal protein S6 kinase beta [K04688; EC 2.7.11.1]
140377606: ribosomal protein S6 kinase beta [K04688; EC 2.7.11.1]
140361257: E3 ubiquitin-protein ligase CBL [K04707; EC 2.3.2.27]
cbl (140377515): E3 ubiquitin-protein ligase CBL [K04707; EC 2.3.2.27]
erbb2 (140368575): receptor tyrosine-protein kinase erbB-2 [K05083; EC 2.7.10.1]
erbb3b (140363403): receptor tyrosine-protein kinase erbB-3 [K05084; EC 2.7.10.1]
erbb3a (140366068): receptor tyrosine-protein kinase erbB-3 [K05084; EC 2.7.10.1]
140354717: neuregulin 2 [K05456]
nrg2a (140360800): neuregulin 2 [K05456]
nrg3a (140350763): neuregulin 3 [K05457]
nrg3b (140368815): neuregulin 3 [K05457]
nrg4 (140349136): neuregulin 4 [K05458]
src (140362699): tyrosine-protein kinase Src [K05704; EC 2.7.10.2]
140365390: tyrosine-protein kinase Src [K05704; EC 2.7.10.2]
ptk2aa (140361960): focal adhesion kinase 1 [K05725; EC 2.7.10.2]
140373893: focal adhesion kinase 1 [K05725; EC 2.7.10.2]
140360836: p21-activated kinase 3 [K05733; EC 2.7.11.1]
140370906: p21-activated kinase 6 [K05735; EC 2.7.11.1]
pak5 (140354831): p21-activated kinase 5 [K05736; EC 2.7.11.1]
plcg2 (140348490): phosphatidylinositol phospholipase C, gamma-2 [K05859; EC 3.1.4.11]
shc1 (140374675): SHC-transforming protein 1 [K06279]
abl1 (140366880): abelson tyrosine-protein kinase 1 [K06619; EC 2.7.10.2]
cdkn1bb (140348715): cyclin-dependent kinase inhibitor 1B [K06624]
140366966: cyclin-dependent kinase inhibitor 1B [K06624]
cdkn1a (140366207): cyclin-dependent kinase inhibitor 1A [K06625]
cdkn1d (140367621): cyclin-dependent kinase inhibitor 1A [K06625]
mtor (140363197): serine/threonine-protein kinase mTOR [K07203; EC 2.7.11.1]
eif4ebp1 (140368281): eukaryotic translation initiation factor 4E binding protein 1 [K07205]
nck1b (140364646): NCK adaptor protein 1 [K07365]
kras (140348648): GTPase KRas [K07827]
140357978: GTPase KRas [K07827]
hbegfa (140353148): heparin-binding EGF-like growth factor [K08523]
tgfa (140365757): transforming growth factor, alpha [K08774]
araf (140346526): A-Raf proto-oncogene serine/threonine-protein kinase [K08845; EC 2.7.11.1]
abl2 (140354438): abelson tyrosine-protein kinase 2 [K08887; EC 2.7.10.2]
140371950: GRB2-associated-binding protein 1 [K09593]
gab1 (140377031): GRB2-associated-binding protein 1 [K09593]
140347179: epiregulin [K09784]
shc2 (140353680): SHC-transforming protein 2 [K17447]
shc3 (140366946): SHC-transforming protein 3 [K17448]
140380978: SHC-transforming protein 4 [K17449]
prkcbb (140357992): classical protein kinase C beta type [K19662; EC 2.7.11.13]
140377102: classical protein kinase C beta type [K19662; EC 2.7.11.13]
prkcg (140373693): classical protein kinase C gamma type [K19663; EC 2.7.11.13]
cblb (140361156): E3 ubiquitin-protein ligase CBL-B [K22517; EC 2.3.2.27]

The pathway described above: ErbB signaling pathway - Eucyclogobius newberryi (tidewater goby)
KEGG pathway eny04012
Class: Environmental Information Processing > Signal transduction

The ErbB family of receptor tyrosine kinases (RTKs) couples binding of extracellular growth factor ligands to intracellular signaling pathways regulating diverse biologic responses, including proliferation, differentiation, cell motility, and survival. Ligand binding to the four closely related members of this RTK family -epidermal growth factor receptor (EGFR, also known as ErbB-1 or HER1), ErbB-2 (HER2), ErbB-3 (HER3), and ErbB-4 (HER4)-induces the formation of receptor homo- and heterodimers and the activation of the intrinsic kinase domain, resulting in phosphorylation on specific tyrosine residues (pY) within the cytoplasmic tail. Signaling effectors containing binding pockets for pY-containing peptides are recruited to activated receptors and induce the various signaling pathways. The Shc- and/or Grb2-activated mitogen-activated protein kinase (MAPK) pathway is a common target downstream of all ErbB receptors. Similarly, the phosphatidylinositol-3-kinase (PI-3K) pathway is directly or indirectly activated by most ErbBs. Several cytoplasmic docking proteins appear to be recruited by specific ErbB receptors and less exploited by others. These include the adaptors Crk, Nck, the phospholipase C gamma (PLCgamma), the intracellular tyrosine kinase Src, or the Cbl E3 ubiquitin protein ligase.
